Coenzyme A biosynthesis in Tepidiforma thermophila

Class: Cofactor biosynthesis. Proteins placed by automatic annotation (unreviewed entries).

Sub-pathway: CoA from (R)-pantothenate
Step 1 of 5: pantothenate kinase (EC 2.7.1.33). Genes: coaX (A9A59_0265, A0A2A9HD47)
  (R)-pantothenate + ATP = (R)-4'-phosphopantothenate + ADP + H(+) [RHEA:16373]
Step 3 of 5: phosphopantothenoylcysteine decarboxylase (EC 4.1.1.36); phosphopantothenate--cysteine ligase (CTP) (EC 6.3.2.5). Genes: coaBC (A9A59_0264, A0A2A9HD31)
  N-[(R)-4-phosphopantothenoyl]-L-cysteine + H(+) = (R)-4'-phosphopantetheine + CO2 [RHEA:16793]
  (R)-4'-phosphopantothenate + L-cysteine + CTP = N-[(R)-4-phosphopantothenoyl]-L-cysteine + CMP + diphosphate + H(+) [RHEA:19397]
Step 4 of 5: pantetheine-phosphate adenylyltransferase (EC 2.7.7.3). Genes: coaD (A9A59_1913, A0A2A9HI80)
  (R)-4'-phosphopantetheine + ATP + H(+) = 3'-dephospho-CoA + diphosphate [RHEA:19801]
Step 5 of 5: dephospho-CoA kinase (EC 2.7.1.24). Genes: coaE (A9A59_1720, A0A2A9HEN9), coaE (A9A59_2358, A0A2A9HI88)
  3'-dephospho-CoA + ATP = ADP + CoA + H(+) [RHEA:18245]
